Organism: Tabrizicola piscis. Proteins placed by automatic annotation (unreviewed entries).

Sub-pathway: GDP-L-fucose from GDP-alpha-D-mannose
Step 2 of 2: GDP-L-fucose synthase (EC 1.1.1.271). Genes: fcl (EI545_16095, A0A3S8U9E8)
  GDP-beta-L-fucose + NADP(+) = GDP-4-dehydro-alpha-D-rhamnose + NADPH + H(+) [RHEA:18885]

Pathway: GDP-L-fucose biosynthesis via de novo pathway (nucleotide-sugar biosynthesis) in Tabrizicola piscis.
